Organism: Kiloniella spongiae. Proteins placed by automatic annotation (unreviewed entries).

Sub-pathway: D-alanine from L-alanine
Step 1 of 1: alanine racemase (EC 5.1.1.1). Genes: WH96_18940 (A0A0H2MA47)
  L-alanine = D-alanine [RHEA:20249]

Pathway: D-alanine biosynthesis (amino-acid biosynthesis) in Kiloniella spongiae.
